Organism: Selaginella moellendorffii
Source: MapMan bin assignment (PLAZA 5.0)

FtsH12-FtsHi subcomplex (4):
SMO147G0211 SMO356G0248 SMO356G0491 SMO358G0281

Malate dehydrogenase component (1):
SMO259G0017

MapMan bin: Protein translocation > chloroplast > inner envelope TIC translocation system > AAA-ATPase motor complex
Identifier: 23.1.3.4
Parent bin: Protein translocation > chloroplast > inner envelope TIC translocation system
Child terms with annotated genes: Protein translocation > chloroplast > inner envelope TIC translocation system > AAA-ATPase motor complex > FtsH12-FtsHi subcomplex (4); Protein translocation > chloroplast > inner envelope TIC translocation system > AAA-ATPase motor complex > malate dehydrogenase component (1)
